XMP biosynthesis via de novo pathway in Rhizobium giardinii

Class: Purine metabolism. Proteins placed by automatic annotation (unreviewed entries).

Sub-pathway: XMP from IMP
Step 1 of 1: IMP dehydrogenase (EC 1.1.1.205). Genes: guaB (GGD55_005248, A0A7W8UGQ3)
  IMP + NAD(+) + H2O = XMP + NADH + H(+) [RHEA:11708]
